Pathway: Mycolic acid biosynthesis - Virgibacillus salidurans
KEGG pathway vik00074
Organism: Virgibacillus salidurans (Prokaryotes > Bacteria > Bacilli > Virgibacillus)
Projected from a reference pathway through KEGG orthologs, so not all of it need apply to this organism.
Class: Metabolism > Lipid metabolism

[Reactions]
  Malonyl-CoA + Acyl-carrier protein => Malonyl-[acyl-carrier protein]. Malonyl-CoA + Acyl-carrier protein <=> CoA + Malonyl-[acyl-carrier protein] (R01626, EC 2.3.1.39). Catalysed by [acyl-carrier-protein] S-malonyltransferase: fabD (KFZ58_08665).
  Apo-[acyl-carrier protein] => Acyl-carrier protein. CoA + Apo-[acyl-carrier protein] <=> Adenosine 3',5'-bisphosphate + Acyl-carrier protein (R01625, EC 2.7.8.7). Catalysed by holo-[acyl-carrier protein] synthase: KFZ58_03610.

[Other genes on the map]
  KFZ58_08675: acyl carrier protein [K02078]
